EMBL GEMs Marinibacterium profundimaris 22II1 22F33: Vitamins and Cofactor Biosynthesis
Organism: Marinibacterium profundimaris 22II1 22F33
8 reactions and 7 genes.
The model file names no subsystems; reactions are grouped by the subsystem or pathway that their identifiers have in BiGG, VMH, KEGG or MetaCyc, so a group may be only a fragment of its pathway.

1. Acyl Carrier Protein Synthase (ACPS), EC 3.6.1.-
   CoA + H2O -> 2 H+ + Pantetheine 4'-phosphate + Adenosine 3',5'-bisphosphate  (cytosol)
   Genes: WP_088648942.1

2. Oxygen Independent coproporphyrinogen-III oxidase (CPPPGOAN2)
   2 S-Adenosyl-L-methionine + Coproporphyrinogen III + 2 NADPH + 2 Ferredoxin (oxidized form 4:2) -> 2 CO2 + 2 5'-Deoxyadenosine + 2 H+ + 2 L-Methionine + 2 NADP+ + Protoporphyrinogen IX + 2 Ferredoxin (reduced form 4:2)  (cytosol)
   Genes: WP_088648959.1

3. Protoporphyrinogen oxidase (anaerobic, menaquinone) (PPPGO2)
   3 Menaquinone 8 + Protoporphyrinogen IX -> 3 Menaquinol 8 + Protoporphyrin  (cytosol)
   Genes: WP_088648617.1

4. Hydroxymethylpyrimidine kinase (CTP) (HMPK2)
   4-Amino-5-hydroxymethyl-2-methylpyrimidine + CTP -> 4-Amino-2-methyl-5-phosphomethylpyrimidine + CDP + H+  (cytosol)
   Genes: WP_088648008.1

5. Hydroxymethylpyrimidine kinase (UTP) (HMPK3)
   4-Amino-5-hydroxymethyl-2-methylpyrimidine + UTP -> 4-Amino-2-methyl-5-phosphomethylpyrimidine + H+ + UDP  (cytosol)
   Genes: WP_088648008.1

6. Hydroxymethylpyrimidine kinase (GTP) (HMPK4)
   4-Amino-5-hydroxymethyl-2-methylpyrimidine + GTP -> 4-Amino-2-methyl-5-phosphomethylpyrimidine + GDP + H+  (cytosol)
   Genes: WP_088648008.1

7. 5,10-methylenetetrahydrofolate reductase (FADH2) (MTHFR), EC 1.7.99.5
   FADH2 + H+ + 5,10-Methylenetetrahydrofolate -> 5-Methyltetrahydrofolate + FAD  (cytosol)
   Genes: WP_088648760.1 or WP_088652281.1

8. Phosphopantothenate-cysteine ligase (PPNCL), EC 6.3.2.5
   D-4'-Phosphopantothenate + CTP + L-Cysteine -> N-((R)-4-Phosphopantothenoyl)-L-cysteine + CDP + H+ + Phosphate  (cytosol)
   Genes: WP_088650002.1